L-cysteine biosynthesis in Streptomyces hawaiiensis

Class: Amino-acid biosynthesis. Proteins placed by automatic annotation (unreviewed entries).

Sub-pathway: L-cysteine from L-homocysteine and L-serine
Step 1 of 2: cystathionine beta-synthase (EC 4.2.1.22). Genes: CEB94_16785 (A0A6G5RE06)
  L-homocysteine + L-serine = L,L-cystathionine + H2O [RHEA:10112]
